palmitate biosynthesis II (bacteria and plants)

Organism: Rosa multiflora
Source: RmultifloraCyc enzyme list, placed on PMN pathways by enzyme name (computationally predicted pathway/genome database)

Reactions in order:
1. an acetoacetyl-[acp] + NADPH + H+ => a (3R)-3-hydroxybutanoyl-[acp] + NADP+ (EC 1.1.1.100; RXN-9514)
   no enzyme is linked to this step in the database
2. a (3R)-3-hydroxybutanoyl-[acp] => H2O + a (2E)-but-2-enoyl-[acp] (EC 4.2.1.59; 4.2.1.58-RXN)
   no enzyme is linked to this step in the database
3. a (2E)-but-2-enoyl-[acp] + NADH + H+ => a butanoyl-[acp] + NAD+ (EC 1.3.1.9; RXN-9657)
   enzyme: crotonyl-[acp] reductase, encoded by RMU_SC0020711.1_G000005, RMU_SC0025164.1_G000006
4. a butanoyl-[acp] + a malonyl-[acp] + H+ => a 3-oxohexanoyl-[acp] + CO2 + a soluble [acyl-carrier protein] (EC 2.3.1.179, 2.3.1.41; RXN-9516)
   no enzyme is linked to this step in the database
5. a 3-oxohexanoyl-[acp] + NADPH + H+ => a (3R)-3-hydroxyhexanoyl-[acp] + NADP+ (EC 1.1.1.100; RXN-9518)
   no enzyme is linked to this step in the database
6. a (3R)-3-hydroxyhexanoyl-[acp] => a (2E)-hex-2-enoyl-[acp] + H2O (EC 4.2.1.59; RXN-9520)
   no enzyme is linked to this step in the database
7. a (2E)-hex-2-enoyl-[acp] + NADH + H+ => a hexanoyl-[acp] + NAD+ (EC 1.3.1.9; RXN-9658)
   enzyme: trans hex-2-enoyl-[acp]-reductase, encoded by RMU_SC0020711.1_G000005, RMU_SC0025164.1_G000006
8. a hexanoyl-[acp] + a malonyl-[acp] + H+ => a 3-oxooctanoyl-[acp] + CO2 + a soluble [acyl-carrier protein] (EC 2.3.1.179, 2.3.1.41; RXN-9523)
   no enzyme is linked to this step in the database
9. a 3-oxooctanoyl-[acp] + NADPH + H+ => a (3R)-3-hydroxyoctanoyl-[acp] + NADP+ (EC 1.1.1.100; RXN-9524)
   no enzyme is linked to this step in the database
10. a (3R)-3-hydroxyoctanoyl-[acp] => a (2E)-oct-2-enoyl-[acp] + H2O (EC 4.2.1.59; 4.2.1.59-RXN)
   no enzyme is linked to this step in the database
11. a (2E)-oct-2-enoyl-[acp] + NADH + H+ => an octanoyl-[acp] + NAD+ (EC 1.3.1.9; RXN-9659)
   enzyme: trans oct-2-enoyl-[acp] reductase, encoded by RMU_SC0020711.1_G000005, RMU_SC0025164.1_G000006
12. an octanoyl-[acp] + a malonyl-[acp] + H+ => a 3-oxodecanoyl-[acp] + CO2 + a soluble [acyl-carrier protein] (EC 2.3.1.179, 2.3.1.41; RXN-9527)
   no enzyme is linked to this step in the database
13. a 3-oxodecanoyl-[acp] + NADPH + H+ => a (3R)-3-hydroxydecanoyl-[acp] + NADP+ (EC 1.1.1.100; RXN-9528)
   no enzyme is linked to this step in the database
14. a (3R)-3-hydroxydecanoyl-[acp] => a (2E)-dec-2-enoyl-[acp] + H2O (EC 4.2.1.59; RXN-9655)
   no enzyme is linked to this step in the database
15. a (2E)-dec-2-enoyl-[acp] + NADH + H+ => a decanoyl-[acp] + NAD+ (EC 1.3.1.9; RXN-9660)
   no enzyme is linked to this step in the database
16. a decanoyl-[acp] + a malonyl-[acp] + H+ => a 3-oxododecanoyl-[acp] + CO2 + a soluble [acyl-carrier protein] (EC 2.3.1.179, 2.3.1.41; RXN-9531)
   no enzyme is linked to this step in the database
17. a 3-oxododecanoyl-[acp] + NADPH + H+ => a (3R)-3-hydroxydodecanoyl-[acp] + NADP+ (EC 1.1.1.100; RXN-9532)
   no enzyme is linked to this step in the database
18. a (3R)-3-hydroxydodecanoyl-[acp] => a (2E)-dodec-2-enoyl-[acp] + H2O (EC 4.2.1.59; RXN-9533)
   no enzyme is linked to this step in the database
19. a (2E)-dodec-2-enoyl-[acp] + NADH + H+ => a dodecanoyl-[acp] + NAD+ (EC 1.3.1.9; RXN-9661)
   enzyme: trans dodec-2-enoyl-[acp] reductase, encoded by RMU_SC0020711.1_G000005, RMU_SC0025164.1_G000006
20. a dodecanoyl-[acp] + a malonyl-[acp] + H+ => a 3-oxotetradecanoyl-[acp] + CO2 + a soluble [acyl-carrier protein] (EC 2.3.1.41, 2.3.1.179; RXN-9535)
   no enzyme is linked to this step in the database
21. a 3-oxotetradecanoyl-[acp] + NADPH + H+ => a (3R)-3-hydroxytetradecanoyl-[acp] + NADP+ (EC 1.1.1.100; RXN-9536)
   no enzyme is linked to this step in the database
22. a (3R)-3-hydroxytetradecanoyl-[acp] => a (2E)-tetradec-2-enoyl-[acp] + H2O (EC 4.2.1.59; RXN-9537)
   no enzyme is linked to this step in the database
23. a (2E)-tetradec-2-enoyl-[acp] + NADH + H+ => a myristoyl-[acp] + NAD+ (EC 1.3.1.9; RXN-9662)
   enzyme: trans tetradec-2-enoyl-[acp] reductase, encoded by RMU_SC0020711.1_G000005, RMU_SC0025164.1_G000006
24. a myristoyl-[acp] + a malonyl-[acp] + H+ => a 3-oxohexadecanoyl-[acp] + CO2 + a soluble [acyl-carrier protein] (EC 2.3.1.179, 2.3.1.41; RXN-9539)
   no enzyme is linked to this step in the database
25. a 3-oxohexadecanoyl-[acp] + NADPH + H+ => a (3R)-3-hydroxyhexadecanoyl-[acp] + NADP+ (EC 1.1.1.100; RXN-9540)
   no enzyme is linked to this step in the database
26. a (3R)-3-hydroxyhexadecanoyl-[acp] => H2O + a (2E)-hexadec-2-enoyl-[acp] (EC 4.2.1.59; 4.2.1.61-RXN)
   no enzyme is linked to this step in the database
27. a (2E)-hexadec-2-enoyl-[acp] + NADH + H+ => a palmitoyl-[acp] + NAD+ (EC 1.3.1.9; RXN-9663)
   enzyme: trans hexadecenoyl-[acp] reductase, encoded by RMU_SC0020711.1_G000005, RMU_SC0025164.1_G000006
28. a palmitoyl-[acp] + H2O => palmitate + a soluble [acyl-carrier protein] + H+ (EC 3.1.2.14; RXN-9549)
   no enzyme is linked to this step in the database
29. palmitate + coenzyme A + ATP => palmitoyl-CoA + diphosphate + AMP (EC 6.2.1.3; RXN-9623)
   enzyme: palmitate-CoA ligase, encoded by RMU_SC0015236.1_G000003, RMU_SC0015236.1_G000004, RMU_SC0005816.1_G000036, RMU_SC0005856.1_G000028, RMU_SC0005856.1_G000035, RMU_SC0000596.1_G000052, RMU_SC0028652.1_G000009, RMU_SC0028652.1_G000010, RMU_SC0028670.1_G000001, RMU_SC0028671.1_G000001, RMU_SC0007372.1_G000004, RMU_SC0031142.1_G000001, RMU_SC0001792.1_G000009, RMU_SC0001833.1_G000009, RMU_SC0036063.1_G000001, RMU_SC0039592.1_G000001, RMU_SC0002169.1_G000001, RMU_SC0002169.1_G000003, RMU_SC0007986.1_G000001, RMU_SC0008218.1_G000002, RMU_SC0002712.1_G000001, RMU_SC0002712.1_G000016, RMU_CO8100376.1_G000001, RMU_SC0003417.1_G000001, RMU_SC0003487.1_G000003, RMU_SC0003487.1_G000007, RMU_CO8233439.1_G000001, RMU_CO8272995.1_G000001, RMU_SC0010214.1_G000001, RMU_CO8313283.1_G000002, RMU_SC0004766.1_G000001, RMU_SC0011953.1_G000003, RMU_SC0011953.1_G000015, RMU_SSC0000157.1_G000004, RMU_SC0005237.1_G000021, RMU_SSC0000359.1_G000047, RMU_SSC0000359.1_G000054, RMU_SSC0000359.1_G000058, RMU_SSC0000359.1_G000060, RMU_CO8427559.1_G000001
30. a dodecanoyl-[acp] + H2O => a soluble [acyl-carrier protein] + laurate + H+ (EC 3.1.2.21; 3.1.2.21-RXN)
   no enzyme is linked to this step in the database
   follows step 19
31. laurate + coenzyme A + ATP => lauroyl-CoA + diphosphate + AMP (EC 6.2.1.2, 6.2.1.3; RXN-16393)
   no enzyme is linked to this step in the database

Genes (42): RMU_SC0020711.1_G000005, RMU_SC0025164.1_G000006, RMU_SC0015236.1_G000003, RMU_SC0015236.1_G000004, RMU_SC0005816.1_G000036, RMU_SC0005856.1_G000028, RMU_SC0005856.1_G000035, RMU_SC0000596.1_G000052, RMU_SC0028652.1_G000009, RMU_SC0028652.1_G000010, RMU_SC0028670.1_G000001, RMU_SC0028671.1_G000001, RMU_SC0007372.1_G000004, RMU_SC0031142.1_G000001, RMU_SC0001792.1_G000009, RMU_SC0001833.1_G000009, RMU_SC0036063.1_G000001, RMU_SC0039592.1_G000001, RMU_SC0002169.1_G000001, RMU_SC0002169.1_G000003, RMU_SC0007986.1_G000001, RMU_SC0008218.1_G000002, RMU_SC0002712.1_G000001, RMU_SC0002712.1_G000016, RMU_CO8100376.1_G000001, RMU_SC0003417.1_G000001, RMU_SC0003487.1_G000003, RMU_SC0003487.1_G000007, RMU_CO8233439.1_G000001, RMU_CO8272995.1_G000001, RMU_SC0010214.1_G000001, RMU_CO8313283.1_G000002, RMU_SC0004766.1_G000001, RMU_SC0011953.1_G000003, RMU_SC0011953.1_G000015, RMU_SSC0000157.1_G000004, RMU_SC0005237.1_G000021, RMU_SSC0000359.1_G000047, RMU_SSC0000359.1_G000054, RMU_SSC0000359.1_G000058, RMU_SSC0000359.1_G000060, RMU_CO8427559.1_G000001

Identifier: PWY-5971
Synonyms: palmitate biosynthesis II (bacteria and plant cytoplasm)
Pathway class: Palmitate Biosynthesis
Part of: superpathway of fatty acid biosynthesis II (plant)
Linked pathways: an acetoacetyl-[acp] -> fatty acid biosynthesis initiation I; an octanoyl-[acp] -> lipoate biosynthesis and incorporation I; a (2E)-dec-2-enoyl-[acp] -> (5Z)-dodecenoate biosynthesis I; a (3R)-3-hydroxytetradecanoyl-[acp] -> lipid IVA biosynthesis
Evidence in the reference record: experimental

Summary (from the reference record of this pathway):
Palmitate is one of the most common saturated fatty acids found in animals and plants. It was discovered by Edmond Frémy in 1840 in saponified palm oil, of which it is a major component, and was named "palmitique". Palmitate is synthesized by stepwise condensation of C2 units to a growing acyl chain. Each elongation cycle results in the addition of two carbons to the acyl chain, and consists of four separate reactions. The first step is the condensation of a C2 unit with the nascent [acp]-bound acyl, forming a beta-ketoacyl-[acp] and CO2. This step is followed by reduction to a (3R)-3-hydroxyacyl-[acp], dehydration to a trans-delta2-enoyl-acyl-[acp], and a final reduction to form the elongated fatty acid-[acp]. This chain of event repeats itself several times, until the final product, palmitoyl-[acp], is formed. In plants, condensing enzyme KASI catalyzes the elongation cycle from C4 to C16 carbon length, and uses malonyl-ACP as the donor of C2 units. On the other hand, animals and lower eukaryotes such as yeast use malonyl-CoA as the C2 donor. Palmitoyl-[acp] is further extended to stearoyl-[acp] (see stearate biosynthesis II (bacteria and plants)) by condensing enzyme KASII. Additional specific condensing enzymes are required for further chain elongation to synthesize very long chain fatty acids (see very long chain fatty acid biosynthesis I).
